Organism: Aegilops tauschii
Source: MapMan bin assignment (PLAZA 5.0)

Genes assigned to this bin (1):
- AET4Gv20857800

MapMan bin: Coenzyme metabolism > chlorophyll metabolism > chlorophyll homeostasis > regulatory factor (BCM)
Identifier: 7.13.3.1
Parent bin: Coenzyme metabolism > chlorophyll metabolism > chlorophyll homeostasis
